CTP biosynthesis via de novo pathway in Longicatena caecimuris

Class: Pyrimidine metabolism. Proteins placed by automatic annotation (unreviewed entries).

Sub-pathway: UDP from UMP (UMPK route)
Step 1 of 1: UMP kinase (EC 2.7.4.22). Genes: pyrH (EDD61_101260, A0A4R3TMV8)
  UMP + ATP = UDP + ADP [RHEA:24400]

Sub-pathway: CTP from UDP
Step 2 of 2: CTP synthase (glutamine hydrolyzing) (EC 6.3.4.2). Genes: pyrG (EDD61_101160, A0A4R3TNZ7)
  UTP + L-glutamine + ATP + H2O = CTP + L-glutamate + ADP + phosphate + 2 H(+) [RHEA:26426]
  L-glutamine + H2O = L-glutamate + NH4(+) [RHEA:15889]
  UTP + NH4(+) + ATP = CTP + ADP + phosphate + 2 H(+) [RHEA:16597]
